Pyridoxal 5'-phosphate salvage in Zea mays

Class: Cofactor metabolism. Proteins placed by automatic annotation (unreviewed entries).

Sub-pathway: pyridoxal 5'-phosphate from pyridoxamine 5'-phosphate
Step 1 of 1: NAD(P)H-hydrate epimerase (EC 5.1.99.6). Genes: LOC100381809 (A0A1D6KCV3)
  (6R)-NADPHX = (6S)-NADPHX [RHEA:32227]
  (6R)-NADHX = (6S)-NADHX [RHEA:32215]

Not placed at a step:
Other members. Genes: B6U2T3, B6U4Y2, C0HJ16, LOC100277985 (A0A1D6JL97)
